Plant polysaccharide degradation in Clostridium sphenoides JCM 1415
Subsystem of AGORA2 Clostridium sphenoides JCM 1415, a genome-scale metabolic model of Clostridium sphenoides JCM 1415, version 2.01. It holds 5 reactions and 9 genes.

1. arabinotriose arabinosidase, EC 3.2.1.55
   Arabinotriose + 2 H2O → 3 L-arabinose  (extracellular space)
   Genes: BMX69_RS03560 or BMX69_RS03535 or BMX69_RS16205

2. a-galactosidase (melibiose), EC 3.2.1.22
   H2O + Melibiose → D-Galactose + D-glucose  (cytosol)
   Genes: BMX69_RS19395 or BMX69_RS21430 or BMX69_RS21405 or BMX69_RS23395

3. a-galactosidase (stachyose), EC 3.2.1.22
   H2O + Stachyose ⇌ D-Galactose + Raffinose  (cytosol)
   Genes: BMX69_RS21405 or BMX69_RS23395 or BMX69_RS21430 or BMX69_RS19395

4. Raffinose galactohydrolase, EC 3.2.1.22
   H2O + Raffinose → D-Galactose + Sucrose  (cytosol)
   Genes: BMX69_RS19395 or BMX69_RS21430 or BMX69_RS21405 or BMX69_RS23395

5. sucrose hydrolyzing enzyme, EC 3.2.1.26
   H2O + Sucrose → D-Fructose + D-glucose  (cytosol)
   Genes: BMX69_RS00650 or BMX69_RS00150

Genes: BMX69_RS03560, BMX69_RS03535, BMX69_RS16205, BMX69_RS19395, BMX69_RS21430, BMX69_RS21405, BMX69_RS23395, BMX69_RS00650, BMX69_RS00150